Organism: Simiduia aestuariiviva. Proteins placed by automatic annotation (unreviewed entries).

Member: phosphatidylglycerol--prolipoprotein diacylglyceryl transferase (EC 2.5.1.145). Genes: lgt (FHS30_003205, A0A839UQ66)
  L-cysteinyl-[prolipoprotein] + a 1,2-diacyl-sn-glycero-3-phospho-(1'-sn-glycerol) = an S-1,2-diacyl-sn-glyceryl-L-cysteinyl-[prolipoprotein] + sn-glycerol 1-phosphate + H(+) [RHEA:56712]

Pathway: lipoprotein biosynthesis (diacylglyceryl transfer) (protein modification) in Simiduia aestuariiviva.
